Pathway: Flagellar assembly - Caldichromatium japonicum
KEGG pathway cjap02040
Organism: Caldichromatium japonicum (Prokaryotes > Bacteria > other Gammaproteobacteria > Caldichromatium)
The steps and any description are KEGG's general ones. This genome's genes are matched to them by orthology.
Class: Cellular Processes > Cell motility

Genes:
- fliE (GWK36_14110): flagellar hook-basal body complex protein FliE [K02408]
- fliF (GWK36_14105): flagellar M-ring protein FliF [K02409]
- fliG (GWK36_14100): flagellar motor switch protein FliG [K02410]
- GWK36_14095: flagellar assembly protein FliH [K02411]
- fliI (GWK36_14090): flagellar protein export ATPase FliI [K02412; EC 7.4.2.8]
- GWK36_14085: flagellar export protein FliJ [K02413]
- GWK36_14080: hypothetical protein [K02414]
- GWK36_14075: flagellar basal body-associated FliL family protein [K02415]
- GWK36_10150: flagellar basal body protein FliL [K02415]
- fliM (GWK36_14070): flagellar motor switch protein FliM [K02416]
- fliN (GWK36_14065): flagellar motor switch protein FliN [K02417]
- GWK36_11050: hypothetical protein [K02418]
- fliO (GWK36_14060): flagellar biosynthetic protein FliO [K02418]
- fliP (GWK36_14055): flagellar type III secretion system pore protein FliP [K02419]
- fliQ (GWK36_14050): flagellar biosynthesis protein FliQ [K02420]
- fliR (GWK36_14045): flagellar biosynthetic protein FliR [K02421]
- flhA (GWK36_14035): flagellar biosynthesis protein FlhA [K02400]
- flhB (GWK36_14040): flagellar biosynthesis protein FlhB [K02401]
- flgA (GWK36_08290): flagellar basal body P-ring formation protein FlgA [K02386]
- flgB (GWK36_08275): flagellar basal body rod protein FlgB [K02387]
- flgC (GWK36_08270): flagellar basal body rod protein FlgC [K02388]
- GWK36_08265: flagellar hook assembly protein FlgD [K02389]
- GWK36_08260: flagellar hook protein FlgE [K02390]
- flgF (GWK36_08255): flagellar basal-body rod protein FlgF [K02391]
- flgG (GWK36_08250): flagellar basal-body rod protein FlgG [K02392]
- flgH (GWK36_08245): flagellar basal body L-ring protein FlgH [K02393]
- GWK36_08230: flagellar basal body P-ring protein FlgI [K02394]
- flgJ (GWK36_08225): flagellar assembly peptidoglycan hydrolase FlgJ [K02395]
- flgK (GWK36_08220): flagellar hook-associated protein FlgK [K02396]
- flgL (GWK36_08215): flagellar hook-associated protein 3 [K02397]
- GWK36_09535: flagellin [K02406]
- fliD (GWK36_09545): flagellar filament capping protein FliD [K02407]
- fliS (GWK36_09550): flagellar export chaperone FliS [K02422]
- GWK36_01215: flagellar protein FliT [K02423]
- GWK36_13995: flagellar motor protein [K02556]
- motA (GWK36_14130): flagellar motor stator protein MotA [K02556]
- pomA (GWK36_00875): flagellar motor protein PomA [K02556]
- motD (GWK36_13990): flagellar motor protein MotD [K02557]
- motB (GWK36_14135): flagellar motor protein MotB [K02557]
- tssL (GWK36_00870): type VI secretion system protein TssL [K02557]
- flgM (GWK36_08295): flagellar biosynthesis anti-sigma factor FlgM [K02398]
- GWK36_08300: flagellar protein FlgN [K02399]
- rpoD (GWK36_04315): RNA polymerase sigma factor RpoD [K03086]
- GWK36_14115: sigma-54-dependent Fis family transcriptional regulator [K10941]
- GWK36_01810: RNA polymerase factor sigma-54 [K03092]
- GWK36_14020: RNA polymerase sigma factor FliA [K02405]
